MapMan bin: Protein biosynthesis > ribosome biogenesis > large ribosomal subunit (LSU) > LSU processome > pre-60S ribosomal subunit nuclear assembly > PES-BOP1-WDR12 (PeBoW) complex > component WDR12
Species: Dioscorea dumetorum
Database: MapMan bin assignment (PLAZA 5.0)
Identifier: 17.1.2.2.1.10.3
Parent bin: Protein biosynthesis > ribosome biogenesis > large ribosomal subunit (LSU) > LSU processome > pre-60S ribosomal subunit nuclear assembly > PES-BOP1-WDR12 (PeBoW) complex

Genes assigned to this bin (3):
- DDU386G0025
- DDU890G0019
- DDU413G0018
